# Phytohormone action > brassinosteroid > biosynthesis > 3-epi-6-deoxocathasterone 23-monooxygenase

Organism: Solanum tuberosum
Source: MapMan bin assignment (PLAZA 5.0)

Genes assigned to this bin (1):
- LOC102598106 (3-epi-6-deoxocathasterone 23-monooxygenase)

Identifier: 11.3.1.4
Parent bin: Phytohormone action > brassinosteroid > biosynthesis
